Pathway: Tyrosine metabolism - Firmicutes bacterium ASF500
KEGG pathway fbs00350
Organism: Firmicutes bacterium ASF500 (Prokaryotes > Bacteria > other Bacillota > unclassified Bacillota)
Genes are placed on KEGG's reference pathway by orthology. The organism may not use every step.
Only part of this genome's gene assignments is listed here.
Class: Metabolism > Amino acid metabolism

Reactions:
* L-Tyrosine <=> 3-(4-Hydroxyphenyl)pyruvate. L-Tyrosine + 2-Oxoglutarate <=> 3-(4-Hydroxyphenyl)pyruvate + L-Glutamate (R00734, EC 2.6.1.1). Catalysed by aspartate aminotransferase: aspC (N510_003379).
